Ubiquinone biosynthesis in Budvicia aquatica

Class: Cofactor biosynthesis. Proteins placed by automatic annotation (unreviewed entries).

Member: chorismate lyase (EC 4.1.3.40). Genes: ubiC (CRN84_26025, A0A2C6DW12)
  chorismate = 4-hydroxybenzoate + pyruvate [RHEA:16505]
Member: 4-hydroxybenzoate polyprenyltransferase (EC 2.5.1.39). Genes: ubiA (CRN84_26020, A0A2C6DUK7)
  all-trans-octaprenyl diphosphate + 4-hydroxybenzoate = 4-hydroxy-3-(all-trans-octaprenyl)benzoate + diphosphate [RHEA:27782]
Member: 2-methoxy-6-polyprenyl-1,4-benzoquinol methylase (EC 2.1.1.201); demethylmenaquinone methyltransferase (EC 2.1.1.163). Genes: ubiE (CRN84_00920, A0A2C6DGX4)
  a 2-methoxy-6-(all-trans-polyprenyl)benzene-1,4-diol + S-adenosyl-L-methionine = a 5-methoxy-2-methyl-3-(all-trans-polyprenyl)benzene-1,4-diol + S-adenosyl-L-homocysteine + H(+) [RHEA:28286]
  a 2-demethylmenaquinol + S-adenosyl-L-methionine = a menaquinol + S-adenosyl-L-homocysteine + H(+) [RHEA:42640]
Member: 4-hydroxy-3-polyprenylbenzoate decarboxylase (EC 4.1.1.98). Genes: ubiD (CRN84_00870, A0A2C6DGW2)
  a 4-hydroxy-3-(all-trans-polyprenyl)benzoate + H(+) = a 2-(all-trans-polyprenyl)phenol + CO2 [RHEA:41680]
Member: 3-demethylubiquinol 3-O-methyltransferase (EC 2.1.1.64); 2-polyprenyl-6-hydroxyphenol methylase (EC 2.1.1.222). Genes: ubiG (CRN84_20065, A0A2C6CXQ5)
  a 3-demethylubiquinol + S-adenosyl-L-methionine = a ubiquinol + S-adenosyl-L-homocysteine + H(+) [RHEA:44380]
  a 3-(all-trans-polyprenyl)benzene-1,2-diol + S-adenosyl-L-methionine = a 2-methoxy-6-(all-trans-polyprenyl)phenol + S-adenosyl-L-homocysteine + H(+) [RHEA:31411]
Other members. Genes: ubiF (CRN84_13240, A0A2C6DGA1), ubiB (CRN84_00910, A0A2C6DGQ9), ubiJ (CRN84_00915, A0A2C6DI64), ubiK (CRN84_08060, A0A2C6DJ83), CRN84_23955 (A0A2C6DLN7), ubiU (CRN84_25090, A0A2C6DU45), ubiT (CRN84_25085, A0A2C6DUG1), CRN84_23950 (A0A2C6DUK0), ubiV (CRN84_25095, A0A2C6DV52)
